UMP biosynthesis via de novo pathway in Ehrlichia chaffeensis str. Arkansas

Class: Pyrimidine metabolism. Proteins placed by automatic annotation (unreviewed entries).

Sub-pathway: (S)-dihydroorotate from bicarbonate
Step 1 of 3: carbamoyl-phosphate synthase (glutamine-hydrolyzing) (EC 6.3.5.5); glutaminase (EC 3.5.1.2). Genes: carA (ECH_0503, Q2GGW5)
  hydrogencarbonate + L-glutamine + 2 ATP + H2O = carbamoyl phosphate + L-glutamate + 2 ADP + phosphate + 2 H(+) [RHEA:18633]
  L-glutamine + H2O = L-glutamate + NH4(+) [RHEA:15889]
Step 1 of 3: carbamoyl-phosphate synthase (glutamine-hydrolyzing) (EC 6.3.5.5); carbamoyl-phosphate synthase (ammonia) (EC 6.3.4.16). Genes: carB (ECH_0378, Q2GH85)
  hydrogencarbonate + L-glutamine + 2 ATP + H2O = carbamoyl phosphate + L-glutamate + 2 ADP + phosphate + 2 H(+) [RHEA:18633]
  hydrogencarbonate + NH4(+) + 2 ATP = carbamoyl phosphate + 2 ADP + phosphate + 2 H(+) [RHEA:18029]

Sub-pathway: orotate from (S)-dihydroorotate (quinone route)
Step 1 of 1: dihydroorotate dehydrogenase (quinone) (EC 1.3.5.2). Genes: pyrD (ECH_0940, Q2GFQ4)
  (S)-dihydroorotate + a quinone = orotate + a quinol [RHEA:30187]

Sub-pathway: UMP from orotate
Step 1 of 2: orotate phosphoribosyltransferase (EC 2.4.2.10). Genes: pyrE (ECH_1108, Q2GF91)
  orotidine 5'-phosphate + diphosphate = orotate + 5-phospho-alpha-D-ribose 1-diphosphate [RHEA:10380]
